MapMan bin: Photosynthesis > photophosphorylation > photosystem II > PS-II complex > oxygen-evolving center (OEC) extrinsic components > component OEC23/PsbP
Species: Lactuca sativa
Database: MapMan bin assignment (PLAZA 5.0)
Identifier: 1.1.1.2.2.2
Parent bin: Photosynthesis > photophosphorylation > photosystem II > PS-II complex > oxygen-evolving center (OEC) extrinsic components

Genes assigned to this bin (1):
- Lsat_1_v5_gn_3_35220
